Organism: Oryza alta
Source: MapMan bin assignment (PLAZA 5.0)

Genes assigned to this bin (6):
GWHGAZTO044521, GWHGAZTO044522, GWHGAZTO044523, GWHGAZTO092032, GWHGAZTO092033, GWHGAZTO092034

MapMan bin: Nucleotide metabolism > purines > extracellular ATP > adenosine proton symporter (ENT3)
Identifier: 6.1.6.3
Parent bin: Nucleotide metabolism > purines > extracellular ATP
